Organism: Chenopodium quinoa
Source: MapMan bin assignment (PLAZA 5.0)

Genes assigned to this bin (2):
- LOC110715278 (very-long-chain enoyl-CoA reductase-like)
- LOC110724891 (very-long-chain enoyl-CoA reductase-like)

MapMan bin: Lipid metabolism > fatty acid biosynthesis > endoplasmic reticulum-localized fatty acid elongase (FAE) system > fatty acid elongation complex > enoyl-CoA reductase (ECR)
Identifier: 5.1.6.1.3
Parent bin: Lipid metabolism > fatty acid biosynthesis > endoplasmic reticulum-localized fatty acid elongase (FAE) system > fatty acid elongation complex
